Cell Envelope Biosynthesis in Idiomarina xiamenensis 10 D 4
Subsystem of EMBL GEMs Idiomarina xiamenensis 10 D 4, a genome-scale metabolic model of Idiomarina xiamenensis 10 D 4. It holds 95 reactions and 34 genes.
The model file names no subsystems; reactions are grouped by the subsystem or pathway that their identifiers have in BiGG, VMH, KEGG or MetaCyc, so a group may be only a fragment of its pathway.

1. 3-oxoacyl-[acyl-carrier-protein] reductase (n-C4:0), EC 1.1.1.100
   Acetoacetyl-ACP + H+ + NADPH ⇌ (3R)-3-Hydroxyacyl-[acyl-carrier protein] + NADP+  (cytosol)
   Genes: WP_008487366.1 or WP_008488044.1 or WP_008489671.1

2. 3-hydroxyacyl-[acyl-carrier-protein] dehydratase (n-C4:0), EC 4.2.1.58
   (3R)-3-Hydroxyacyl-[acyl-carrier protein] → But-2-enoyl-[acyl-carrier protein] + H2O  (cytosol)
   Genes: WP_008487458.1 or WP_008488002.1

3. Enoyl-[acyl-carrier-protein] reductase (NADH) (n-C4:0), EC 2.3.1.-
   But-2-enoyl-[acyl-carrier protein] + H+ + NADH → Butyryl-ACP (n-C4:0ACP) + NAD+  (cytosol)
   Genes: WP_008489861.1

4. 3-oxoacyl-[acyl-carrier-protein] synthase (n-C6:0), EC 2.3.1.86
   Butyryl-ACP (n-C4:0ACP) + H+ + Malonyl-[acyl-carrier protein] → 3-Oxohexanoyl-[acyl-carrier protein] + Acyl carrier protein + CO2  (cytosol)
   Genes: WP_008487370.1 or WP_008488548.1 or WP_008488919.1 or WP_008488922.1 or WP_008489221.1

5. 3-oxoacyl-[acyl-carrier-protein] reductase (n-C6:0), EC 2.3.1.86
   3-Oxohexanoyl-[acyl-carrier protein] + H+ + NADPH ⇌ (R)-3-Hydroxyhexanoyl-[acyl-carrier protein] + NADP+  (cytosol)
   Genes: WP_008487366.1 or WP_008488044.1 or WP_008489671.1

6. 3-hydroxyacyl-[acyl-carrier-protein] dehydratase (n-C6:0), EC 4.2.1.59
   (R)-3-Hydroxyhexanoyl-[acyl-carrier protein] → H2O + Trans-Hex-2-enoyl-[acyl-carrier protein]  (cytosol)
   Genes: WP_008487458.1 or WP_008488002.1

7. Enoyl-[acyl-carrier-protein] reductase (NADH) (n-C6:0), EC 2.3.1.-
   H+ + NADH + Trans-Hex-2-enoyl-[acyl-carrier protein] → Hexanoyl-ACP (n-C6:0ACP) + NAD+  (cytosol)
   Genes: WP_008489861.1

8. 3-oxoacyl-[acyl-carrier-protein] synthase (n-C8:0), EC 2.3.1.86
   H+ + Hexanoyl-ACP (n-C6:0ACP) + Malonyl-[acyl-carrier protein] → 3-Oxooctanoyl-[acyl-carrier protein] + Acyl carrier protein + CO2  (cytosol)
   Genes: WP_008487370.1 or WP_008488548.1 or WP_008488919.1 or WP_008488922.1 or WP_008489221.1

9. 3-oxoacyl-[acyl-carrier-protein] reductase (n-C8:0), EC 2.3.1.86
   3-Oxooctanoyl-[acyl-carrier protein] + H+ + NADPH ⇌ (R)-3-Hydroxyoctanoyl-[acyl-carrier protein] + NADP+  (cytosol)
   Genes: WP_008487366.1 or WP_008488044.1 or WP_008489671.1

10. 3-hydroxyacyl-[acyl-carrier-protein] dehydratase (n-C8:0), EC 4.2.1.59
   (R)-3-Hydroxyoctanoyl-[acyl-carrier protein] → H2O + Trans-Oct-2-enoyl-[acyl-carrier protein]  (cytosol)
   Genes: WP_008487458.1 or WP_008488002.1

11. Enoyl-[acyl-carrier-protein] reductase (NADH) (n-C8:0), EC 2.3.1.-
   H+ + NADH + Trans-Oct-2-enoyl-[acyl-carrier protein] → NAD+ + Octanoyl-ACP (n-C8:0ACP)  (cytosol)
   Genes: WP_008489861.1

12. 3-oxoacyl-[acyl-carrier-protein] synthase (n-C10:0), EC 2.3.1.86
   H+ + Malonyl-[acyl-carrier protein] + Octanoyl-ACP (n-C8:0ACP) → 3-Oxodecanoyl-[acyl-carrier protein] + Acyl carrier protein + CO2  (cytosol)
   Genes: WP_008487370.1 or WP_008488548.1 or WP_008488919.1 or WP_008488922.1 or WP_008489221.1

13. 3-oxoacyl-[acyl-carrier-protein] reductase (n-C10:0), EC 2.3.1.86
   3-Oxodecanoyl-[acyl-carrier protein] + H+ + NADPH ⇌ (R)-3-Hydroxydecanoyl-[acyl-carrier protein] + NADP+  (cytosol)
   Genes: WP_008487366.1 or WP_008488044.1 or WP_008489671.1

14. 3-hydroxyacyl-[acyl-carrier-protein] dehydratase (n-C10:0), EC 4.2.1.59
   (R)-3-Hydroxydecanoyl-[acyl-carrier protein] → H2O + Trans-Dec-2-enoyl-[acyl-carrier protein]  (cytosol)
   Genes: WP_008487458.1 or WP_008488002.1

15. Enoyl-[acyl-carrier-protein] reductase (NADH) (n-C10:0), EC 2.3.1.-
   H+ + NADH + Trans-Dec-2-enoyl-[acyl-carrier protein] → Decanoyl-ACP (n-C10:0ACP) + NAD+  (cytosol)
   Genes: WP_008489861.1

16. 3-oxoacyl-[acyl-carrier-protein] synthase (n-C12:0), EC 2.3.1.86
   Decanoyl-ACP (n-C10:0ACP) + H+ + Malonyl-[acyl-carrier protein] → 3-Oxododecanoyl-[acyl-carrier protein] + Acyl carrier protein + CO2  (cytosol)
   Genes: WP_008487370.1 or WP_008488548.1 or WP_008488919.1 or WP_008488922.1 or WP_008489221.1

17. 3-oxoacyl-[acyl-carrier-protein] reductase (n-C12:0), EC 2.3.1.86
   3-Oxododecanoyl-[acyl-carrier protein] + H+ + NADPH ⇌ (R)-3-Hydroxydodecanoyl-[acyl-carrier protein] + NADP+  (cytosol)
   Genes: WP_008487366.1 or WP_008488044.1 or WP_008489671.1

18. 3-hydroxyacyl-[acyl-carrier-protein] dehydratase (n-C12:0), EC 4.2.1.59
   (R)-3-Hydroxydodecanoyl-[acyl-carrier protein] → H2O + Trans-Dodec-2-enoyl-[acyl-carrier protein]  (cytosol)
   Genes: WP_008487458.1 or WP_008488002.1

19. Enoyl-[acyl-carrier-protein] reductase (NADH) (n-C12:0), EC 2.3.1.-
   H+ + NADH + Trans-Dodec-2-enoyl-[acyl-carrier protein] → Dodecanoyl-ACP (n-C12:0ACP) + NAD+  (cytosol)
   Genes: WP_008489861.1

20. 3-oxoacyl-[acyl-carrier-protein] synthase (n-C14:0), EC 2.3.1.86
   Dodecanoyl-ACP (n-C12:0ACP) + H+ + Malonyl-[acyl-carrier protein] → 3-Oxotetradecanoyl-[acyl-carrier protein] + Acyl carrier protein + CO2  (cytosol)
   Genes: WP_008487370.1 or WP_008488548.1 or WP_008488919.1 or WP_008488922.1 or WP_008489221.1

21. 3-oxoacyl-[acyl-carrier-protein] reductase (n-C14:0), EC 2.3.1.86
   3-Oxotetradecanoyl-[acyl-carrier protein] + H+ + NADPH ⇌ (R)-3-Hydroxytetradecanoyl-[acyl-carrier protein] + NADP+  (cytosol)
   Genes: WP_008487366.1 or WP_008488044.1 or WP_008489671.1

22. 3-hydroxyacyl-[acyl-carrier-protein] dehydratase (n-C14:0), EC 4.2.1.59
   (R)-3-Hydroxytetradecanoyl-[acyl-carrier protein] → H2O + Trans-Tetradec-2-enoyl-[acyl-carrier protein]  (cytosol)
   Genes: WP_008487458.1 or WP_008488002.1

23. Enoyl-[acyl-carrier-protein] reductase (NADH) (n-C14:0), EC 2.3.1.-
   H+ + NADH + Trans-Tetradec-2-enoyl-[acyl-carrier protein] → Myristoyl-ACP (n-C14:0ACP) + NAD+  (cytosol)
   Genes: WP_008489861.1

24. 3-oxoacyl-[acyl-carrier-protein] synthase (n-C16:0), EC 2.3.1.86
   H+ + Malonyl-[acyl-carrier protein] + Myristoyl-ACP (n-C14:0ACP) → 3-Oxohexadecanoyl-[acyl-carrier protein] + Acyl carrier protein + CO2  (cytosol)
   Genes: WP_008487370.1 or WP_008488548.1 or WP_008488919.1 or WP_008488922.1 or WP_008489221.1

25. 3-oxoacyl-[acyl-carrier-protein] reductase (n-C16:0), EC 2.3.1.86
   3-Oxohexadecanoyl-[acyl-carrier protein] + H+ + NADPH ⇌ R-3-hydroxypalmitoyl-[acyl-carrier protein] + NADP+  (cytosol)
   Genes: WP_008487366.1 or WP_008488044.1 or WP_008489671.1

26. 3-hydroxyacyl-[acyl-carrier-protein] dehydratase (n-C16:0), EC 4.2.1.59
   R-3-hydroxypalmitoyl-[acyl-carrier protein] → H2O + Trans-Hexadec-2-enoyl-[acyl-carrier protein]  (cytosol)
   Genes: WP_008487458.1 or WP_008488002.1

27. Enoyl-[acyl-carrier-protein] reductase (NADH) (n-C16:0), EC 1.3.1.9
   H+ + NADH + Trans-Hexadec-2-enoyl-[acyl-carrier protein] → NAD+ + Palmitoyl-ACP (n-C16:0ACP)  (cytosol)
   Genes: WP_008489861.1

28. 3-oxoacyl-[acyl-carrier-protein] synthase (n-C18:0), EC 2.3.1.41
   H+ + Malonyl-[acyl-carrier protein] + Palmitoyl-ACP (n-C16:0ACP) → 3-Oxooctadecanoyl-[acyl-carrier protein] + Acyl carrier protein + CO2  (cytosol)
   Genes: WP_008487370.1 or WP_008488548.1 or WP_008488919.1 or WP_008488922.1 or WP_008489221.1

29. 3-oxoacyl-[acyl-carrier-protein] reductase (n-C18:0), EC 1.1.1.100
   3-Oxooctadecanoyl-[acyl-carrier protein] + H+ + NADPH ⇌ (R)-3-Hydroxyoctadecanoyl-[acyl-carrier protein] + NADP+  (cytosol)
   Genes: WP_008487366.1 or WP_008488044.1 or WP_008489671.1

30. 3-hydroxyacyl-[acyl-carrier-protein] dehydratase (n-C18:0), EC 4.2.1.61
   (R)-3-Hydroxyoctadecanoyl-[acyl-carrier protein] → H2O + Trans-octadec-2-enoyl-[acyl-carrier protein]  (cytosol)
   Genes: WP_008487458.1 or WP_008488002.1

31. Enoyl-[acyl-carrier-protein] reductase (NADH) (n-C18:0), EC 1.3.1.9
   H+ + NADH + Trans-octadec-2-enoyl-[acyl-carrier protein] → NAD+ + Octadecanoyl-ACP (n-C18:0ACP)  (cytosol)
   Genes: WP_008489861.1

32. Acyl-[acyl-carrier-protein] synthetase  (n-C14:1), EC 6.2.1.20
   Acyl carrier protein + ATP + Tetradecenoate (n-C14:1) → AMP + Diphosphate + Cis-tetradec-7-enoyl-[acyl-carrier protein] (n-C14:1)  (cytosol)

33. 3-oxoacyl-[acyl-carrier-protein] synthase (n-C16:1), EC 2.3.1.41
   H+ + Malonyl-[acyl-carrier protein] + Cis-tetradec-7-enoyl-[acyl-carrier protein] (n-C14:1) → 3-oxo-cis-palm-9-eoyl-[acyl-carrier protein] + Acyl carrier protein + CO2  (cytosol)
   Genes: WP_008488548.1 or WP_008488919.1 or WP_008488922.1 or WP_008489221.1

34. 3-oxoacyl-[acyl-carrier-protein] reductase (n-C16:1), EC 1.1.1.100
   3-oxo-cis-palm-9-eoyl-[acyl-carrier protein] + H+ + NADPH → (R)-3-hydroxy-cis-palm-9-eoyl-[acyl-carrier protein] + NADP+  (cytosol)
   Genes: WP_008487366.1 or WP_008488044.1 or WP_008489671.1

35. 3-hydroxyacyl-[acyl-carrier-protein] dehydratase (n-C16:1), EC 4.2.1.61
   (R)-3-hydroxy-cis-palm-9-eoyl-[acyl-carrier protein] → H2O + Trans-3-cis-9-palmitoleoyl-[acyl-carrier protein]  (cytosol)
   Genes: WP_008487458.1 or WP_008488002.1

36. Enoyl-[acyl-carrier-protein] reductase (NADH) (n-C16:1), EC 1.3.1.9
   H+ + NADH + Trans-3-cis-9-palmitoleoyl-[acyl-carrier protein] → Cis-hexadec-9-enoyl-[acyl-carrier protein] (n-C16:1) + NAD+  (cytosol)
   Genes: WP_008489861.1

37. 3-oxoacyl-[acyl-carrier-protein] synthase (n-C18:1), EC 2.3.1.179
   H+ + Cis-hexadec-9-enoyl-[acyl-carrier protein] (n-C16:1) + Malonyl-[acyl-carrier protein] → 3-oxo-cis-vacc-11-enoyl-[acyl-carrier protein] + Acyl carrier protein + CO2  (cytosol)
   Genes: WP_008487370.1 or WP_008488548.1 or WP_008488919.1 or WP_008488922.1 or WP_008489221.1

38. 3-oxoacyl-[acyl-carrier-protein] reductase (n-C18:1), EC 1.1.1.100
   3-oxo-cis-vacc-11-enoyl-[acyl-carrier protein] + H+ + NADPH → (R)-3-hydroxy-cis-vacc-11-enoyl-[acyl-carrier protein] + NADP+  (cytosol)
   Genes: WP_008487366.1 or WP_008488044.1 or WP_008489671.1

39. 3-hydroxyacyl-[acyl-carrier-protein] dehydratase (n-C18:1), EC 4.2.1.61
   (R)-3-hydroxy-cis-vacc-11-enoyl-[acyl-carrier protein] → H2O + Trans-3-cis-11-vacceoyl-[acyl-carrier protein]  (cytosol)
   Genes: WP_008487458.1 or WP_008488002.1

40. Enoyl-[acyl-carrier-protein] reductase (NADH) (n-C18:1), EC 1.3.1.9
   H+ + NADH + Trans-3-cis-11-vacceoyl-[acyl-carrier protein] → NAD+ + Cis-octadec-11-enoyl-[acyl-carrier protein] (n-C18:1)  (cytosol)
   Genes: WP_008489861.1

41. Acyl-[acyl-carrier-protein] synthetase  (n-C16:1)
   Acyl carrier protein + ATP + Hexadecenoate (n-C16:1) → AMP + Cis-hexadec-9-enoyl-[acyl-carrier protein] (n-C16:1) + Diphosphate  (cytosol)

42. Acyl-[acyl-carrier-protein] synthetase  (n-C10:0), EC 6.2.1.20
   Acyl carrier protein + ATP + Decanoate (n-C10:0) → AMP + Decanoyl-ACP (n-C10:0ACP) + Diphosphate  (cytosol)

43. Trans-2-decenoyl-ACP isomerase
   Trans-Dec-2-enoyl-[acyl-carrier protein] ⇌ Cis-dec-3-enoyl-[acyl-carrier protein] (n-C10:1)  (cytosol)
   Genes: WP_008487458.1

44. 3-oxoacyl-[acyl-carrier-protein] synthase (n-C12:1), EC 2.3.1.41
   Cis-dec-3-enoyl-[acyl-carrier protein] (n-C10:1) + H+ + Malonyl-[acyl-carrier protein] → 3-oxo-cis-dodec-5-enoyl-[acyl-carrier protein] + Acyl carrier protein + CO2  (cytosol)
   Genes: WP_008488548.1 or WP_008488919.1 or WP_008488922.1 or WP_008489221.1

45. 3-oxoacyl-[acyl-carrier-protein] reductase (n-C12:1), EC 1.1.1.100
   3-oxo-cis-dodec-5-enoyl-[acyl-carrier protein] + H+ + NADPH → (R)-3-hydroxy-cis-dodec-5-enoyl-[acyl-carrier protein] + NADP+  (cytosol)
   Genes: WP_008487366.1 or WP_008488044.1 or WP_008489671.1

46. 3-hydroxyacyl-[acyl-carrier-protein] dehydratase (n-C12:1), EC 4.2.1.61
   (R)-3-hydroxy-cis-dodec-5-enoyl-[acyl-carrier protein] → H2O + Trans-3-cis-5-dodecenoyl-[acyl-carrier protein]  (cytosol)
   Genes: WP_008487458.1 or WP_008488002.1

47. Enoyl-[acyl-carrier-protein] reductase (NADH) (n-C12:1), EC 1.3.1.9
   H+ + NADH + Trans-3-cis-5-dodecenoyl-[acyl-carrier protein] → Cis-dodec-5-enoyl-[acyl-carrier protein] (n-C12:1) + NAD+  (cytosol)
   Genes: WP_008489861.1

48. 3-oxoacyl-[acyl-carrier-protein] synthase (n-C14:1), EC 2.3.1.41
   Cis-dodec-5-enoyl-[acyl-carrier protein] (n-C12:1) + H+ + Malonyl-[acyl-carrier protein] → 3-oxo-cis-myristol-7-eoyl-[acyl-carrier protein] + Acyl carrier protein + CO2  (cytosol)
   Genes: WP_008488548.1 or WP_008488919.1 or WP_008488922.1 or WP_008489221.1

49. 3-oxoacyl-[acyl-carrier-protein] reductase (n-C14:1), EC 1.1.1.100
   3-oxo-cis-myristol-7-eoyl-[acyl-carrier protein] + H+ + NADPH → (R)-3-hydroxy-cis-myristol-7-eoyl-[acyl-carrier protein] + NADP+  (cytosol)
   Genes: WP_008487366.1 or WP_008488044.1 or WP_008489671.1

50. 3-hydroxyacyl-[acyl-carrier-protein] dehydratase (n-C14:1), EC 4.2.1.61
   (R)-3-hydroxy-cis-myristol-7-eoyl-[acyl-carrier protein] → H2O + Trans-3-cis-7-myristoleoyl-[acyl-carrier protein]  (cytosol)
   Genes: WP_008487458.1 or WP_008488002.1

51. Enoyl-[acyl-carrier-protein] reductase (NADH) (n-C14:1), EC 1.3.1.9
   H+ + NADH + Trans-3-cis-7-myristoleoyl-[acyl-carrier protein] → NAD+ + Cis-tetradec-7-enoyl-[acyl-carrier protein] (n-C14:1)  (cytosol)
   Genes: WP_008489861.1

52. D-alanine-D-alanine ligase (reversible), EC 6.3.2.4
   2 D-Alanine + ATP ⇌ ADP + D-Alanyl-D-alanine + H+ + Phosphate  (cytosol)
   Genes: WP_008487704.1

53. UDP-N-acetylmuramoyl-L-alanyl-D-glutamyl-meso-2,6-diaminopimeloyl-D-alanyl-D-alanine synthetase, EC 6.3.2.10
   D-Alanyl-D-alanine + ATP + UDP-N-acetylmuramoyl-L-alanyl-D-gamma-glutamyl-meso-2,6-diaminopimelate → ADP + H+ + Phosphate + UDP-N-acetylmuramoyl-L-alanyl-D-glutamyl-meso-2,6-diaminopimeloyl-D-alanyl-D-alanine  (cytosol)
   Genes: WP_008487712.1

54. Phospho-N-acetylmuramoyl-pentapeptide-transferase (meso-2,6-diaminopimelate), EC 2.7.8.13
   Undecaprenyl phosphate + UDP-N-acetylmuramoyl-L-alanyl-D-glutamyl-meso-2,6-diaminopimeloyl-D-alanyl-D-alanine → Undecaprenyl-diphospho-N-acetylmuramoyl-L-alanyl-D-glutamyl-meso-2,6-diaminopimeloyl-D-alanyl-D-alanine + UMP  (cytosol)
   Genes: WP_008487711.1

55. UDP-N-acetylglucosamine-N-acetylmuramyl-(pentapeptide)pyrophosphoryl-undecaprenol N-acetylglucosamine transferase, EC 2.4.1.227
   UDP-N-acetyl-D-glucosamine + Undecaprenyl-diphospho-N-acetylmuramoyl-L-alanyl-D-glutamyl-meso-2,6-diaminopimeloyl-D-alanyl-D-alanine → H+ + Undecaprenyl-diphospho-N-acetylmuramoyl-(N-acetylglucosamine)-L-ala-D-glu-meso-2,6-diaminopimeloyl-D-ala-D-ala + UDP  (cytosol)
   Genes: WP_008487707.1

56. Ethanolamine ammonia-lyase, EC 4.3.1.7
   Ethanolamine → Acetaldehyde + Ammonium  (cytosol)

57. Fatty-acid-CoA ligase (decanoate transport via vectoral Co-A coupling)
   ATP [cytosol] + CoA [cytosol] + Decanoate (n-C10:0) [periplasm] + H+ [periplasm] → AMP [cytosol] + Decanoyl-CoA (n-C10:0CoA) [cytosol] + H+ [cytosol] + Diphosphate [cytosol]
   Genes: WP_008488342.1 or WP_008489177.1

58. Fatty-acid-CoA thioesterase (decanoate), EC 3.1.2.2
   Decanoyl-CoA (n-C10:0CoA) + H2O → CoA + Decanoate (n-C10:0) + H+  (cytosol)
   Genes: WP_008489029.1

59. Fatty-acid-CoA ligase (dodecanoate transport via vectoral Co-A coupling)
   ATP [cytosol] + CoA [cytosol] + Dodecanoate (n-C12:0) [periplasm] + H+ [periplasm] → AMP [cytosol] + Dodecanoyl-CoA (n-C12:0CoA) [cytosol] + H+ [cytosol] + Diphosphate [cytosol]
   Genes: WP_008488342.1 or WP_008489177.1

60. Fatty-acid-CoA thioesterase (dodecanoate), EC 3.1.2.2
   Dodecanoyl-CoA (n-C12:0CoA) + H2O → CoA + Dodecanoate (n-C12:0) + H+  (cytosol)
   Genes: WP_008489029.1

61. Fatty-acid-CoA ligase (tetradecanoate transport via vectoral Co-A coupling)
   ATP [cytosol] + CoA [cytosol] + H+ [periplasm] + Tetradecanoate (n-C14:0) [periplasm] → AMP [cytosol] + H+ [cytosol] + Diphosphate [cytosol] + Tetradecanoyl-CoA (n-C14:0CoA) [cytosol]
   Genes: WP_008488342.1 or WP_008489177.1

62. Fatty-acid-CoA thioesterase (tetradecanoate), EC 3.1.2.2
   H2O + Tetradecanoyl-CoA (n-C14:0CoA) → CoA + H+ + Tetradecanoate (n-C14:0)  (cytosol)
   Genes: WP_008489029.1

63. Fatty-acid-CoA ligase (tetradecenoate transport via vectoral Co-A coupling)
   ATP [cytosol] + CoA [cytosol] + H+ [periplasm] + Tetradecenoate (n-C14:1) [periplasm] → AMP [cytosol] + H+ [cytosol] + Diphosphate [cytosol] + Tetradecenoyl-CoA (n-C14:1CoA) [cytosol]
   Genes: WP_008488342.1 or WP_008489177.1

64. Fatty-acid-CoA thioesterase (tetradecenoate)
   H2O + Tetradecenoyl-CoA (n-C14:1CoA) → CoA + H+ + Tetradecenoate (n-C14:1)  (cytosol)
   Genes: WP_008489029.1

65. Fatty-acid-CoA ligase (hexadecanoate transport via vectoral Co-A coupling)
   ATP [cytosol] + CoA [cytosol] + H+ [periplasm] + Hexadecanoate (n-C16:0) [periplasm] → AMP [cytosol] + H+ [cytosol] + Palmitoyl-CoA (n-C16:0CoA) [cytosol] + Diphosphate [cytosol]
   Genes: WP_008488342.1 or WP_008489177.1

66. Fatty-acid-CoA thioesterase (hexadecanoate), EC 3.1.2.22
   H2O + Palmitoyl-CoA (n-C16:0CoA) → CoA + H+ + Hexadecanoate (n-C16:0)  (cytosol)
   Genes: WP_008489029.1

67. Fatty-acid-CoA ligase (hexadecenoate transport via vectoral Co-A coupling)
   ATP [cytosol] + CoA [cytosol] + H+ [periplasm] + Hexadecenoate (n-C16:1) [periplasm] → AMP [cytosol] + H+ [cytosol] + Hexadecenoyl-CoA (n-C16:1CoA) [cytosol] + Diphosphate [cytosol]
   Genes: WP_008488342.1 or WP_008489177.1

68. Fatty-acid-CoA thioesterase (hexadecenoate)
   H2O + Hexadecenoyl-CoA (n-C16:1CoA) → CoA + H+ + Hexadecenoate (n-C16:1)  (cytosol)
   Genes: WP_008489029.1

69. Fatty-acid-CoA ligase (octadecanoate transport via vectoral Co-A coupling)
   ATP [cytosol] + CoA [cytosol] + H+ [periplasm] + Octadecanoate (n-C18:0) [periplasm] → AMP [cytosol] + H+ [cytosol] + Diphosphate [cytosol] + Stearoyl-CoA (n-C18:0CoA) [cytosol]
   Genes: WP_008488342.1 or WP_008489177.1

70. Fatty-acid-CoA thioesterase (octadecanoate), EC 3.1.2.2
   H2O + Stearoyl-CoA (n-C18:0CoA) → CoA + H+ + Octadecanoate (n-C18:0)  (cytosol)
   Genes: WP_008489029.1

71. Fatty-acid-CoA ligase (octadecenoate transport via vectoral Co-A coupling)
   ATP [cytosol] + CoA [cytosol] + H+ [periplasm] + Octadecenoate (n-C18:1) [periplasm] → AMP [cytosol] + H+ [cytosol] + Octadecenoyl-CoA (n-C18:1CoA) [cytosol] + Diphosphate [cytosol]
   Genes: WP_008488342.1 or WP_008489177.1

72. Fatty-acid-CoA thioesterase (octadecenoate)
   H2O + Octadecenoyl-CoA (n-C18:1CoA) → CoA + H+ + Octadecenoate (n-C18:1)  (cytosol)
   Genes: WP_008489029.1

73. Fatty-acid-CoA ligase (hexanoate transport via vectoral Co-A coupling)
   ATP [cytosol] + CoA [cytosol] + H+ [periplasm] + Hexanoate (n-C6:0) [periplasm] → AMP [cytosol] + H+ [cytosol] + Hexanoyl-CoA (n-C6:0CoA) [cytosol] + Diphosphate [cytosol]
   Genes: WP_008488342.1 or WP_008489177.1

74. Fatty-acid-CoA thioesterase (hexanoate)
   H2O + Hexanoyl-CoA (n-C6:0CoA) → CoA + H+ + Hexanoate (n-C6:0)  (cytosol)
   Genes: WP_008489029.1

75. Fatty-acid-CoA ligase (octanoate transport via vectoral Co-A coupling)
   ATP [cytosol] + CoA [cytosol] + H+ [periplasm] + Octanoate (n-C8:0) [periplasm] → AMP [cytosol] + H+ [cytosol] + Octanoyl-CoA (n-C8:0CoA) [cytosol] + Diphosphate [cytosol]
   Genes: WP_008488342.1 or WP_008489177.1

76. Fatty-acid-CoA thioesterase (octanoate)
   H2O + Octanoyl-CoA (n-C8:0CoA) → CoA + H+ + Octanoate (n-C8:0)  (cytosol)
   Genes: WP_008489029.1

77. Glucosamine-1-phosphate N-acetyltransferase, EC 2.3.1.157
   Acetyl-CoA + D-Glucosamine 1-phosphate → N-Acetyl-D-glucosamine 1-phosphate + CoA + H+  (cytosol)
   Genes: WP_008488815.1 or WP_008489675.1

78. UDP-N-acetylglucosamine diphosphorylase, EC 2.7.7.23
   N-Acetyl-D-glucosamine 1-phosphate + H+ + UTP → Diphosphate + UDP-N-acetyl-D-glucosamine  (cytosol)
   Genes: WP_008488815.1 or WP_008489675.1

79. UDP-N-acetylglucosamine 1-carboxyvinyltransferase, EC 2.5.1.7
   Phosphoenolpyruvate + UDP-N-acetyl-D-glucosamine → Phosphate + UDP-N-acetyl-3-O-(1-carboxyvinyl)-D-glucosamine  (cytosol)
   Genes: WP_008487745.1

80. UDP-N-acetylenolpyruvoylglucosamine reductase, EC 1.3.1.98
   H+ + NADPH + UDP-N-acetyl-3-O-(1-carboxyvinyl)-D-glucosamine → NADP+ + UDP-N-acetylmuramate  (cytosol)
   Genes: WP_008488806.1

81. UDP-N-acetylmuramoyl-L-alanine synthetase, EC 6.3.2.8
   L-Alanine + ATP + UDP-N-acetylmuramate → ADP + H+ + Phosphate + UDP-N-acetylmuramoyl-L-alanine  (cytosol)
   Genes: WP_008487705.1

82. UDP-N-acetylmuramoyl-L-alanyl-D-glutamate synthetase, EC 6.3.2.9
   ATP + D-Glutamate + UDP-N-acetylmuramoyl-L-alanine → ADP + H+ + Phosphate + UDP-N-acetylmuramoyl-L-alanyl-D-glutamate  (cytosol)
   Genes: WP_008487710.1

83. UDP-N-acetylmuramoyl-L-alanyl-D-glutamyl-meso-2,6-diaminopimelate synthetase, EC 6.3.2.13
   Meso-2,6-Diaminoheptanedioate + ATP + UDP-N-acetylmuramoyl-L-alanyl-D-glutamate → ADP + H+ + Phosphate + UDP-N-acetylmuramoyl-L-alanyl-D-gamma-glutamyl-meso-2,6-diaminopimelate  (cytosol)

84. UTP-glucose-1-phosphate uridylyltransferase (irreversible), EC 2.7.7.9
   D-Glucose 1-phosphate + H+ + UTP → Diphosphate + UDPglucose  (cytosol)
   Genes: WP_008489621.1

85. UDPglucose 6-dehydrogenase, EC 1.1.1.22
   H2O + 2 NAD+ + UDPglucose → 3 H+ + 2 NADH + UDP-D-glucuronate  (cytosol)
   Genes: WP_008489340.1

86. Glutamine-fructose-6-phosphate transaminase, EC 2.6.1.16
   D-Fructose 6-phosphate + L-Glutamine → D-Glucosamine 6-phosphate + L-Glutamate  (cytosol)
   Genes: WP_008488814.1

87. Phosphoglucosamine mutase, EC 5.4.2.10
   D-Glucosamine 1-phosphate ⇌ D-Glucosamine 6-phosphate  (cytosol)
   Genes: WP_008487243.1 or WP_008490058.1

88. Glutamate racemase, EC 5.1.1.3
   D-Glutamate ⇌ L-Glutamate  (cytosol)
   Genes: WP_008487116.1

89. Myo-inositol 1-phosphatase, EC 3.1.3.25
   H2O + 1D-myo-Inositol 1-phosphate → Myo-Inositol + Phosphate  (cytosol)
   Genes: WP_008487598.1

90. Phospholipase A (phosphatidylglycerol)
   H2O + 0.02 Phosphatidylglycerol (Ecoli) → H+ + 0.36 Hexadecanoate (n-C16:0) + 0.07 Hexadecenoate (n-C16:1) + 0.5 Octadecenoate (n-C18:1) + 0.02 Tetradecanoate (n-C14:0) + 0.05 Tetradecenoate (n-C14:1) + 0.02 Acyl-glycerophosphoglycerol (E.coli)  (cytosol)
   Genes: WP_008487806.1

91. Lysophospholipase L (acyl-glycerophosphoglycerol)
   H2O + 0.02 Acyl-glycerophosphoglycerol (E.coli) → Glycerophosphoglycerol + H+ + 0.36 Hexadecanoate (n-C16:0) + 0.07 Hexadecenoate (n-C16:1) + 0.5 Octadecenoate (n-C18:1) + 0.02 Tetradecanoate (n-C14:0) + 0.05 Tetradecenoate (n-C14:1)  (cytosol)
   Genes: WP_008489565.1

92. Phosphlipase A (phosphatidylethanolamine)
   H2O + 0.02 Phosphatidylethanolamine (ecoli) → H+ + 0.36 Hexadecanoate (n-C16:0) + 0.07 Hexadecenoate (n-C16:1) + 0.5 Octadecenoate (n-C18:1) + 0.02 Tetradecanoate (n-C14:0) + 0.05 Tetradecenoate (n-C14:1) + 0.02 Acyl-glycerophosphoethanolamine (E.coli)  (cytosol)
   Genes: WP_008487806.1

93. Lysophospholipase L (acyl-glycerophosphoethanolamine)
   H2O + 0.02 Acyl-glycerophosphoethanolamine (E.coli) → Sn-Glycero-3-phosphoethanolamine + H+ + 0.36 Hexadecanoate (n-C16:0) + 0.07 Hexadecenoate (n-C16:1) + 0.5 Octadecenoate (n-C18:1) + 0.02 Tetradecanoate (n-C14:0) + 0.05 Tetradecenoate (n-C14:1)  (cytosol)
   Genes: WP_008489565.1

94. Undecaprenyl-diphosphatase
   H2O + Undecaprenyl diphosphate → H+ + Phosphate + Undecaprenyl phosphate  (cytosol)
   Genes: WP_008488762.1

95. Undecaprenyl-diphosphatase (periplasm)
   H2O + Undecaprenyl diphosphate → H+ + Phosphate + Undecaprenyl phosphate  (extracellular space)
   Genes: WP_008488762.1

Genes: WP_008487458.1, WP_008488002.1, WP_008487366.1, WP_008488044.1, WP_008489671.1, WP_008487370.1, WP_008488548.1, WP_008488919.1, WP_008488922.1, WP_008489221.1, WP_008487704.1, WP_008489861.1, WP_008489029.1, WP_008488342.1, WP_008489177.1, WP_008488815.1, WP_008489675.1, WP_008489621.1, WP_008488814.1, WP_008487116.1, WP_008489565.1, WP_008487598.1, WP_008487711.1, WP_008487243.1, WP_008490058.1, WP_008487806.1, WP_008487745.1, WP_008487707.1, WP_008487710.1, WP_008487705.1, WP_008488806.1, WP_008488762.1, WP_008489340.1, WP_008487712.1